EMBL GEMs Phormidium ambiguum IAM M 71: Butanoate metabolism
Organism: Phormidium ambiguum IAM M 71
3 reactions and 4 genes.
The model file names no subsystems; reactions are grouped by the subsystem or pathway that their identifiers have in BiGG, VMH, KEGG or MetaCyc, so a group may be only a fragment of its pathway.

- Nicotinamide adenine dinucleotide + R Acetoin → H+ + Nicotinamide adenine dinucleotide - reduced + Diacetyl in the cytosol. Acetoin dehydrogenase (EC 1.1.1.303), encoded by WP_073596507.1.
- Nicotinamide adenine dinucleotide phosphate + R Acetoin → H+ + Nicotinamide adenine dinucleotide phosphate - reduced + Diacetyl in the cytosol. Acetoin dehydrogenase, encoded by WP_073596507.1.
- CO2 + H2O ⇌ H+ + Bicarbonate in the cytosol. HCO3 equilibration reaction (EC 4.2.1.1), encoded by WP_073591592.1 or WP_073591683.1 or WP_073596426.1 (can also be spontaneous).